Organism: Populus trichocarpa
Source: MapMan bin assignment (PLAZA 5.0)

Genes assigned to this bin (5):
- LOC18106064 (protein PAT1 homolog 1)
- LOC7454988 (protein PAT1 homolog)
- LOC7480371 (protein PAT1 homolog)
- LOC7495641 (protein PAT1 homolog 1)
- Potri.016G020600

MapMan bin: RNA processing > RNA surveillance > mRNA deadenylation-dependent decay > mRNA decay factor (PAT1)
Identifier: 16.4.2.5
Parent bin: RNA processing > RNA surveillance > mRNA deadenylation-dependent decay
